Glycosylphosphatidylinositol-anchor biosynthesis in Alicyclobacillus hesperidum

Class: Glycolipid biosynthesis. Proteins placed by automatic annotation (unreviewed entries).

Other members. Genes: SAMN04489725_10185 (A0A1H2Q513), SAMN04489725_11621 (A0A1H2WQW5)
